Acetyl-CoA biosynthesis in Billgrantia pellis

Class: Metabolic intermediate biosynthesis. Proteins placed by automatic annotation (unreviewed entries).

Sub-pathway: acetyl-CoA from acetate
Step 1 of 2: acetate kinase (EC 2.7.2.1). Genes: ackA (F0A17_13360, A0A7V7FXY1)
  acetate + ATP = acetyl phosphate + ADP [RHEA:11352]
Step 2 of 2: phosphate acetyltransferase (EC 2.3.1.8). Genes: F0A17_13355 (A0A7V7FZ41)
  acetyl-CoA + phosphate = acetyl phosphate + CoA [RHEA:19521]
